Organism: Dickeya aquatica. Proteins placed by automatic annotation (unreviewed entries).

Sub-pathway: acetyl-CoA from acetate
Step 1 of 2: acetate kinase (EC 2.7.2.1). Genes: ackA (DAQ1742_01343, A0A375A8G8)
  acetate + ATP = acetyl phosphate + ADP [RHEA:11352]
Step 2 of 2: phosphate acetyltransferase (EC 2.3.1.8). Genes: pta (DAQ1742_01342, A0A375A8D4)
  acetyl-CoA + phosphate = acetyl phosphate + CoA [RHEA:19521]

Pathway: acetyl-CoA biosynthesis (metabolic intermediate biosynthesis) in Dickeya aquatica.
